Protein modification > glycosylation > N-linked glycosylation > dolichol-phosphate-linked oligosaccharide precursor assembly > beta-1,4-mannosyl-transferase (ALG1)
Lactuca sativa, MapMan bin assignment (PLAZA 5.0)

Identifier: 18.1.1.4.3
Parent bin: Protein modification > glycosylation > N-linked glycosylation > dolichol-phosphate-linked oligosaccharide precursor assembly

Genes assigned to this bin (1):
- Lsat_1_v5_gn_7_99701
